A KEGG organism pathway
Organism: Anser brachyrhynchus (Pink-footed goose)
Derived from the reference map by orthology, which does not show that the pathway is active here.
Only part of this genome's gene assignments is listed here.

Reactions
  Acetoacetate <=> (R)-3-Hydroxybutanoate. (R)-3-Hydroxybutanoate + NAD+ <=> Acetoacetate + NADH + H+ (R01361, EC 1.1.1.30). Catalysed by 3-hydroxybutyrate dehydrogenase: LOC308199953 (308199953), BDH1 (308199954).
  L-Glutamate => 4-Aminobutanoate. L-Glutamate <=> 4-Aminobutanoate + CO2 (R00261, EC 4.1.1.15). Catalysed by glutamate decarboxylase: GAD2 (308191159), GAD1 (308198497).
  Acetoacetate <=> Acetoacetyl-CoA. Succinyl-CoA + Acetoacetate <=> Succinate + Acetoacetyl-CoA (R00410, EC 2.8.3.5). Catalysed by 3-oxoacid CoA-transferase: OXCT1 (308186104).
  Butanoic acid => Butanoyl-CoA. ATP + Butanoic acid + CoA <=> AMP + Diphosphate + Butanoyl-CoA (R01176, EC 6.2.1.2). Catalysed by medium-chain acyl-CoA synthetase: LOC308178214 (308178214).
  Crotonoyl-CoA <=> (S)-3-Hydroxybutanoyl-CoA. (S)-3-Hydroxybutanoyl-CoA <=> Crotonoyl-CoA + H2O (R03026, EC 4.2.1.17). Catalysed by enoyl-CoA hydratase: ECHS1 (308197691); enoyl-CoA hydratase / 3-hydroxyacyl-CoA dehydrogenase / 3,2-trans-enoyl-CoA isomerase: EHHADH (308199659); enoyl-CoA hydratase / long-chain 3-hydroxyacyl-CoA dehydrogenase: HADHA (308191620).
  (S)-3-Hydroxybutanoyl-CoA <=> Acetoacetyl-CoA. (S)-3-Hydroxybutanoyl-CoA + NAD+ <=> Acetoacetyl-CoA + NADH + H+ (R01975, EC 1.1.1.35). Catalysed by enoyl-CoA hydratase / 3-hydroxyacyl-CoA dehydrogenase / 3,2-trans-enoyl-CoA isomerase: EHHADH.

This pathway is Butanoate metabolism - Anser brachyrhynchus (Pink-footed goose).
KEGG pathway abrc00650
Class: Metabolism > Carbohydrate metabolism
